Organism: Crinalium epipsammum PCC 9333. Proteins placed by automatic annotation (unreviewed entries).

Sub-pathway: UDP-alpha-D-glucuronate from UDP-alpha-D-glucose
Step 1 of 1: UDP-glucose 6-dehydrogenase (EC 1.1.1.22). Genes: Cri9333_0988 (K9VUW9)
  UDP-alpha-D-glucose + 2 NAD(+) + H2O = UDP-alpha-D-glucuronate + 2 NADH + 3 H(+) [RHEA:23596]

Pathway: UDP-alpha-D-glucuronate biosynthesis (nucleotide-sugar biosynthesis) in Crinalium epipsammum PCC 9333.
